Organism: Burkholderia diffusa. Proteins placed by automatic annotation (unreviewed entries).

Member: thymidylate synthase (EC 2.1.1.45). Genes: thyA (BDI24065_02962, A0A6P2L8G9)
  dUMP + (6R)-5,10-methylene-5,6,7,8-tetrahydrofolate = 7,8-dihydrofolate + dTMP [RHEA:12104]

Pathway: dTTP biosynthesis (pyrimidine metabolism) in Burkholderia diffusa.
